CMP-3-deoxy-D-manno-octulosonate biosynthesis in Rodentibacter myodis

Class: Nucleotide-sugar biosynthesis. Proteins placed by automatic annotation (unreviewed entries).

Sub-pathway: CMP-3-deoxy-D-manno-octulosonate from 3-deoxy-D-manno-octulosonate and CTP
Step 1 of 1: 3-deoxy-manno-octulosonate cytidylyltransferase (EC 2.7.7.38). Genes: kdsB (BKL49_05840, A0A1V3JRY6)
  3-deoxy-alpha-D-manno-oct-2-ulosonate + CTP = CMP-3-deoxy-beta-D-manno-octulosonate + diphosphate [RHEA:23448]
